Riboflavin biosynthesis in Propioniferax innocua

Class: Cofactor biosynthesis. Proteins placed by automatic annotation (unreviewed entries).

Sub-pathway: 2-hydroxy-3-oxobutyl phosphate from D-ribulose 5-phosphate
Step 1 of 1: 3,4-dihydroxy-2-butanone-4-phosphate synthase (EC 4.1.99.12); GTP cyclohydrolase II (EC 3.5.4.25). Genes: ribA (FB460_0599, A0A542ZRD0)
  D-ribulose 5-phosphate = (2S)-2-hydroxy-3-oxobutyl phosphate + formate + H(+) [RHEA:18457]
  GTP + 4 H2O = 2,5-diamino-6-hydroxy-4-(5-phosphoribosylamino)-pyrimidine + formate + 2 phosphate + 3 H(+) [RHEA:23704]

Sub-pathway: 5-amino-6-(D-ribitylamino)uracil from GTP
Step 2 of 4: diaminohydroxyphosphoribosylaminopyrimidine deaminase (EC 3.5.4.26); 5-amino-6-(5-phosphoribosylamino)uracil reductase (EC 1.1.1.193). Genes: FB460_0601 (A0A542ZR31)
  2,5-diamino-6-hydroxy-4-(5-phosphoribosylamino)-pyrimidine + H2O + H(+) = 5-amino-6-(5-phospho-D-ribosylamino)uracil + NH4(+) [RHEA:21868]
  5-amino-6-(5-phospho-D-ribitylamino)uracil + NADP(+) = 5-amino-6-(5-phospho-D-ribosylamino)uracil + NADPH + H(+) [RHEA:17845]

Sub-pathway: riboflavin from 2-hydroxy-3-oxobutyl phosphate and 5-amino-6-(D-ribitylamino)uracil
Step 1 of 2: 6,7-dimethyl-8-ribityllumazine synthase (EC 2.5.1.78). Genes: ribH (FB460_0598, A0A542ZR27)
  (2S)-2-hydroxy-3-oxobutyl phosphate + 5-amino-6-(D-ribitylamino)uracil = 6,7-dimethyl-8-(1-D-ribityl)lumazine + phosphate + 2 H2O + H(+) [RHEA:26152]
